LPS core biosynthesis in Roseateles toxinivorans

Class: Bacterial outer membrane biogenesis. Proteins placed by automatic annotation (unreviewed entries).

Member: lipid IVA 3-deoxy-D-manno-octulosonic acid transferase (EC 2.4.99.12). Genes: DES47_1011066 (A0A4R6QUF9)
  lipid IVA (E. coli) + CMP-3-deoxy-beta-D-manno-octulosonate = alpha-Kdo-(2->6)-lipid IVA (E. coli) + CMP + H(+) [RHEA:28066]
